# Bladder cancer - Macaca thibetana thibetana (Pere David's macaque)
KEGG pathway mthb05219
Organism: Macaca thibetana thibetana (Pere David's macaque) (Eukaryotes > Animals > Mammals > Primates)
Genes are placed on KEGG's reference pathway by orthology. The organism may not use every step.
Class: Human Diseases > Cancer: specific types

Interactions and regulation (reference wiring, genes placed by orthology):
* Key: -> activation, -| inhibition, => induced expression, =| repressed expression, --- binding, -+- dissociation, ..> indirect effect, -/- lost interaction, ... state change.
* HRAS -> BRAF/RAF1/ARAF
* BRAF/RAF1/ARAF -> MAP2K1/MAP2K2 (phosphorylation)
* MAP2K1/MAP2K2 -> MAPK1/MAPK3 (phosphorylation)
* MAPK1/MAPK3 -> RPS6KA5 (phosphorylation)
* FGFR3 ..> HRAS/KRAS/NRAS
* HRAS/KRAS/NRAS -> BRAF/RAF1/ARAF
* RASSF1 -/- HRAS/KRAS/NRAS
* DAPK1/DAPK3/DAPK2 -/- MAPK1/MAPK3
* 126937619 [CDKN2A] -/- MDM2
* MDM2 -| TP53
* CDKN1A -/- the complex of CDK4 + CCND1
* the complex of CDK4 + CCND1 phosphorylates RB1
* 126937619 [CDKN2A] -/- the complex of CDK4 + CCND1
* E2F1/E2F2/E2F3 -+- RB1
* EGF -> ERBB2; EGFR

Genes:
* TYMP (126929443): thymidine phosphorylase [K00758; EC 2.4.2.4]
* MMP1 (126936364): interstitial collagenase [K01388; EC 3.4.24.7]
* MMP2 (126945112): 72 kDa type IV collagenase [K01398; EC 3.4.24.24]
* MMP9 (126963805): matrix metalloproteinase-9 [K01403; EC 3.4.24.35]
* CDK4 (126930400): cyclin-dependent kinase 4 [K02089; EC 2.7.11.22]
* HRAS (126935869): GTPase HRas isoform X1 [K02833]
* EGF (126954925): pro-epidermal growth factor isoform X1 [K04357]
* EGFR (126950202): epidermal growth factor receptor [K04361; EC 2.7.10.1]
* BRAF (126949633): B-Raf proto-oncogene serine/threonine-protein kinase [K04365; EC 2.7.11.1]
* RAF1 (126949054): RAF proto-oncogene serine/threonine-protein kinase [K04366; EC 2.7.11.1]
* MAP2K1 (126957976): mitogen-activated protein kinase kinase 1 [K04368; EC 2.7.12.2]
* MAP2K2 (126942673): mitogen-activated protein kinase kinase 2 [K04369; EC 2.7.12.2]
* MAPK1 (126929669): mitogen-activated protein kinase 1 [K04371; EC 2.7.11.24]
* MAPK3 (126944456): mitogen-activated protein kinase 3 isoform X1 [K04371; EC 2.7.11.24]
* MYC (126960612): Myc proto-oncogene protein [K04377]
* RPS6KA5 (126959645): ribosomal protein S6 kinase alpha-5 [K04445; EC 2.7.11.1]
* TP53 (126939707): cellular tumor antigen p53 isoform X1 [K04451]
* CCND1 (126935963): G1/S-specific cyclin-D1 [K04503]
* ERBB2 (126938415): receptor tyrosine-protein kinase erbB-2 isoform X1 [K05083; EC 2.7.10.1]
* FGFR3 (126955560): fibroblast growth factor receptor 3 isoform X1 [K05094; EC 2.7.10.1]
* VEGFA (126952424): vascular endothelial growth factor A isoform X1 [K05448]
* CDH1 (126944055): cadherin-1 [K05689]
* SRC (126964210): proto-oncogene tyrosine-protein kinase Src isoform X1 [K05704; EC 2.7.10.2]
* RB1 (126940411): retinoblastoma-associated protein isoform X1 [K06618]
* E2F3 (126953853): transcription factor E2F3 isoform X1 [K06620]
* 126937619: cyclin-dependent kinase inhibitor 2A [K06621]
* CDKN1A (126952813): cyclin-dependent kinase inhibitor 1A [K06625]
* MDM2 (126931704): E3 ubiquitin-protein ligase Mdm2 isoform X1 [K06643; EC 2.3.2.27]
* KRAS (126931572): GTPase KRas [K07827]
* NRAS (126930824): GTPase NRas [K07828]
* HBEGF (126957332): heparin-binding EGF-like growth factor [K08523]
* DAPK1 (126937490): death-associated protein kinase [K08803; EC 2.7.11.1]
* DAPK3 (126942600): death-associated protein kinase [K08803; EC 2.7.11.1]
* DAPK2 (126957970): death-associated protein kinase [K08803; EC 2.7.11.1]
* ARAF (126945567): A-Raf proto-oncogene serine/threonine-protein kinase [K08845; EC 2.7.11.1]
* E2F2 (126955302): transcription factor E2F2 [K09389]
* RASSF1 (126948713): ras association domain-containing protein 1 isoform X1 [K09850]
* CXCL8 (126954919): interleukin-8 [K10030]
* THBS1 (126957930): thrombospondin-1 [K16857]
* E2F1 (126964352): transcription factor E2F1 [K17454]
* UPK3A (126963635): uroplakin-3a [K19520]
